# connexin signaling pathway

Organism: Sus scrofa
Source: Rat Genome Database Pathway Ontology annotations
Evidence codes: ISO sequence orthology

Genes annotated directly (4):
- GJA5 (gap junction protein alpha 5): ISO PMID:15381756
- GJA4 (gap junction protein alpha 4): ISO PMID:15381756
- GJC1 (gap junction protein gamma 1): ISO PMID:15381756
- GJA1 (gap junction protein alpha 1): ISO PMID:15381756

Identifier: PW:0000334
Parent terms: is a cell-cell signaling pathway
